# Arginine biosynthesis - Companilactobacillus crustorum
KEGG pathway lct00220
Organism: Companilactobacillus crustorum (Prokaryotes > Bacteria > Bacilli > Companilactobacillus)
Genes are placed on KEGG's reference pathway by orthology. The organism may not use every step.
Class: Metabolism > Amino acid metabolism

[Ornithine-ammonia cycle (module M00978, partly present)]
(1) Ammonia => L-Glutamine. ATP + L-Glutamate + Ammonia <=> ADP + Orthophosphate + L-Glutamine (R00253, EC 6.3.1.2). Catalysed by glutamine synthetase: BI355_1434.
(2) L-Glutamine => Carbamoyl phosphate. 2 ATP + L-Glutamine + HCO3- + H2O <=> 2 ADP + Orthophosphate + L-Glutamate + Carbamoyl phosphate (R00575, EC 6.3.5.5). Catalysed by carbamoyl-phosphate synthase large subunit: BI355_1073, BI355_1995; carbamoyl-phosphate synthase small subunit: BI355_1072, BI355_1997.
(3) Carbamoyl phosphate => L-Citrulline. Carbamoyl phosphate + L-Ornithine <=> Orthophosphate + L-Citrulline (R01398, EC 2.1.3.3). Catalysed by ornithine carbamoyltransferase: BI355_0742.
(4) L-Citrulline => N-(L-Arginino)succinate. Reaction R01954. No gene is listed for this step.
(5) N-(L-Arginino)succinate => L-Arginine. Reaction R01086. No gene is listed for this step.
(6) L-Arginine => CO2 + Ammonia. Reaction R13308. No gene is listed for this step.

[Further reactions]
- L-Arginine => L-Ornithine + Urea. L-Arginine + H2O <=> L-Ornithine + Urea (R00551, EC 3.5.3.1). Catalysed by arginase: BI355_2044.
- Ammonia <=> Carbamoyl phosphate. ATP + Ammonia + HCO3- <=> ADP + Carbamoyl phosphate + H2O (R00150, EC 2.7.2.2). Catalysed by carbamate kinase: BI355_0745.
- L-Arginine <=> L-Citrulline. L-Arginine + H2O <=> L-Citrulline + Ammonia (R00552, EC 3.5.3.6). Catalysed by arginine deiminase: BI355_0741.
- L-Glutamine => Ammonia. L-Glutamine + H2O <=> L-Glutamate + Ammonia (R00256, EC 3.5.1.2, 6.3.5.5). Catalysed by carbamoyl-phosphate synthase large subunit: BI355_1073, BI355_1995; carbamoyl-phosphate synthase small subunit: BI355_1072, BI355_1997; phosphoribosylformylglycinamidine synthase subunit PurQ / glutaminase: BI355_0880.
